A KEGG organism pathway
Organism: Natronobacterium lacisalsi (Prokaryotes > Archaea > Methanobacteriota > Natronobacterium)
Derived from the reference map by orthology, which does not show that the pathway is active here.

Reaction sequence 1
1) D-Gluconic acid => 2-Dehydro-3-deoxy-D-gluconate. D-Gluconic acid <=> 2-Dehydro-3-deoxy-D-gluconate + H2O (R01538, EC 4.2.1.140). Catalysed by gluconate/galactonate dehydratase: CHINAEXTREME10125, CHINAEXTREME10075, CHINAEXTREME08390.
2) 2-Dehydro-3-deoxy-D-gluconate => 2-Dehydro-3-deoxy-6-phospho-D-gluconate. ATP + 2-Dehydro-3-deoxy-D-gluconate <=> ADP + 2-Dehydro-3-deoxy-6-phospho-D-gluconate (R01541, EC 2.7.1.45). Catalysed by 2-dehydro-3-deoxygluconokinase: CHINAEXTREME07605.
3) 2-Dehydro-3-deoxy-6-phospho-D-gluconate <=> D-Glyceraldehyde 3-phosphate + Pyruvate (R05605, EC 4.1.2.14). Catalysed by 2-dehydro-3-deoxyphosphogluconate aldolase / (4S)-4-hydroxy-2-oxoglutarate aldolase: CHINAEXTREME10115.
4) D-Glyceraldehyde 3-phosphate => 3-Phospho-D-glyceroyl phosphate. D-Glyceraldehyde 3-phosphate + Orthophosphate + NAD+ <=> 3-Phospho-D-glyceroyl phosphate + NADH + H+ (R01061, EC 1.2.1.12, 1.2.1.59). Catalysed by glyceraldehyde 3-phosphate dehydrogenase (phosphorylating): CHINAEXTREME03230, CHINAEXTREME19250; glyceraldehyde-3-phosphate dehydrogenase (NAD(P)+) (phosphorylating): CHINAEXTREME03235. Alternatively: D-Glyceraldehyde 3-phosphate + Orthophosphate + NADP+ <=> 3-Phospho-D-glyceroyl phosphate + NADPH + H+ (R01063, EC 1.2.1.59). Catalysed by glyceraldehyde-3-phosphate dehydrogenase (NAD(P)+) (phosphorylating): CHINAEXTREME03235.
5) 3-Phospho-D-glyceroyl phosphate => 3-Phospho-D-glycerate. ATP + 3-Phospho-D-glycerate <=> ADP + 3-Phospho-D-glyceroyl phosphate (R01512, EC 2.7.2.3). Catalysed by phosphoglycerate kinase: CHINAEXTREME03225.

Reaction sequence 2 (genes listed for only part of it)
1) beta-D-Glucose 6-phosphate => D-Glucono-1,5-lactone 6-phosphate. beta-D-Glucose 6-phosphate + NAD+ <=> D-Glucono-1,5-lactone 6-phosphate + NADH + H+ (R10907, EC 1.1.1.388). Catalysed by NAD+ dependent glucose-6-phosphate dehydrogenase: CHINAEXTREME02945.
2) D-Glucono-1,5-lactone 6-phosphate => 6-Phospho-D-gluconate. Reaction R02035. No gene is listed for this step.
3) 6-Phospho-D-gluconate => D-Ribulose 5-phosphate. 6-Phospho-D-gluconate + NADP+ <=> D-Ribulose 5-phosphate + CO2 + NADPH + H+ (R01528, EC 1.1.1.44). Catalysed by 6-phosphogluconate dehydrogenase: CHINAEXTREME06420. Alternatively: 6-Phospho-D-gluconate + NAD+ <=> D-Ribulose 5-phosphate + CO2 + NADH + H+ (R10221, EC 1.1.1.343). Catalysed by 6-phosphogluconate dehydrogenase: CHINAEXTREME06420.

Further reactions
  D-Ribulose 5-phosphate <=> D-Ribose 5-phosphate. D-Ribose 5-phosphate <=> D-Ribulose 5-phosphate (R01056, EC 5.3.1.6). Catalysed by ribose 5-phosphate isomerase A: CHINAEXTREME04705.
  D-Fructose 6-phosphate <=> alpha-D-Glucose 6-phosphate. alpha-D-Glucose 6-phosphate <=> D-Fructose 6-phosphate (R13199, EC 5.3.1.9). Catalysed by glucose-6-phosphate isomerase: CHINAEXTREME00990.
  alpha-D-Glucose 6-phosphate <=> beta-D-Glucose 6-phosphate (R02739, EC 5.3.1.9). Catalysed by glucose-6-phosphate isomerase: CHINAEXTREME00990.
  D-Fructose 1,6-bisphosphate <=> D-Glyceraldehyde 3-phosphate. D-Fructose 1,6-bisphosphate <=> Glycerone phosphate + D-Glyceraldehyde 3-phosphate (R01068, EC 4.1.2.13). Catalysed by fructose-bisphosphate aldolase, class I: CHINAEXTREME19225; fructose-bisphosphate aldolase / 2-amino-3,7-dideoxy-D-threo-hept-6-ulosonate synthase: CHINAEXTREME00240.
  D-Ribose 5-phosphate <=> 5-Phospho-alpha-D-ribose 1-diphosphate. ATP + D-Ribose 5-phosphate <=> AMP + 5-Phospho-alpha-D-ribose 1-diphosphate (R01049, EC 2.7.6.1). Catalysed by ribose-phosphate pyrophosphokinase: CHINAEXTREME05460.
  D-Glyceraldehyde => D-Glycerate. D-Glyceraldehyde + H2O + Oxidized ferredoxin <=> D-Glycerate + H+ + Reduced ferredoxin (R08571, EC 1.2.7.5). Catalysed by aldehyde:ferredoxin oxidoreductase: CHINAEXTREME00105, CHINAEXTREME01560, CHINAEXTREME11955, CHINAEXTREME15035, CHINAEXTREME13355.
  D-Fructose 1,6-bisphosphate => D-Fructose 6-phosphate. D-Fructose 1,6-bisphosphate + H2O <=> D-Fructose 6-phosphate + Orthophosphate (R00762, EC 3.1.3.11). Catalysed by fructose-1,6-bisphosphatase I: CHINAEXTREME19230.
  D-Fructose 6-phosphate => D-Fructose 1,6-bisphosphate. ADP + D-Fructose 6-phosphate <=> AMP + D-Fructose 1,6-bisphosphate (R05805, EC 2.7.1.146). Catalysed by ADP-dependent phosphofructokinase/glucokinase: CHINAEXTREME19235.
  alpha-D-Glucose 6-phosphate <=> beta-D-Fructose 6-phosphate (R02740, EC 5.3.1.9). Catalysed by glucose-6-phosphate isomerase: CHINAEXTREME00990.
  D-Glycerate => 2-Phospho-D-glycerate. D-Glycerate + ATP <=> 2-Phospho-D-glycerate + ADP (R08572, EC 2.7.1.165). Catalysed by glycerate 2-kinase: CHINAEXTREME08330.
  D-Glucose => D-Glucono-1,5-lactone. D-Glucose + Quinone <=> D-Glucono-1,5-lactone + Hydroquinone (R00305, EC 1.1.5.9). Catalysed by glucose dehydrogenase: CHINAEXTREME07480.
  alpha-D-Ribose 1-phosphate <=> D-Ribose 5-phosphate (R01057, EC 5.4.2.2, 5.4.2.7). Catalysed by phosphomannomutase / phosphoglucomutase: CHINAEXTREME05475; phosphopentomutase: CHINAEXTREME12560.
  beta-D-Glucose <=> D-Glucono-1,5-lactone. beta-D-Glucose + NAD+ <=> D-Glucono-1,5-lactone + NADH + H+ (R01520, EC 1.1.1.47). Catalysed by glucose 1-dehydrogenase: CHINAEXTREME17795.
  beta-D-Glucose <=> D-Glucono-1,5-lactone. beta-D-Glucose + NADP+ <=> D-Glucono-1,5-lactone + NADPH + H+ (R01521, EC 1.1.1.47). Catalysed by glucose 1-dehydrogenase: CHINAEXTREME17795.
  2-Deoxy-D-ribose 1-phosphate <=> 2-Deoxy-D-ribose 5-phosphate (R02749, EC 5.4.2.7). Catalysed by phosphopentomutase: CHINAEXTREME12560.
  2-Deoxy-D-ribose 5-phosphate <=> D-Glyceraldehyde 3-phosphate. 2-Deoxy-D-ribose 5-phosphate <=> D-Glyceraldehyde 3-phosphate + Acetaldehyde (R01066, EC 4.1.2.4). Catalysed by deoxyribose-phosphate aldolase: CHINAEXTREME02060.
  D-Ribose 1,5-bisphosphate <=> D-Ribulose 1,5-bisphosphate (R10555, EC 5.3.1.29). Catalysed by ribose 1,5-bisphosphate isomerase: CHINAEXTREME02065, CHINAEXTREME06955.
  alpha-D-Ribose 1-phosphate => D-Ribose 1,5-bisphosphate. alpha-D-Ribose 1-phosphate + ATP <=> D-Ribose 1,5-bisphosphate + ADP (R13089, EC 2.7.1.239). Catalysed by alpha-D-ribose-1-phosphate 5-kinase (ATP): CHINAEXTREME02075.

Other genes on the map
  CHINAEXTREME10120: glucose dehydrogenase [K22969; EC 1.1.1.47]

Compounds on the reference map, across all species
Pyruvate; D-Glucose; D-Fructose 6-phosphate; D-Ribose 5-phosphate; D-Glyceraldehyde 3-phosphate; 5-Phospho-alpha-D-ribose 1-diphosphate; D-Ribose; 3-Phospho-D-glycerate; D-Glucono-1,5-lactone; D-Ribulose 5-phosphate; 2-Dehydro-3-deoxy-D-gluconate; beta-D-Glucose; D-Xylulose 5-phosphate; D-Gluconic acid; D-Glycerate; D-Erythrose 4-phosphate; 6-Phospho-D-gluconate; D-Fructose 1,6-bisphosphate; D-Glyceraldehyde; alpha-D-Ribose 1-phosphate; 2-Phospho-D-glycerate; alpha-D-Glucose 6-phosphate; 2-Deoxy-D-ribose 1-phosphate; 2-Deoxy-D-ribose 5-phosphate; D-Ribose 1,5-bisphosphate; beta-D-Glucose 6-phosphate; D-Ribulose 1,5-bisphosphate; 6-Phospho-2-dehydro-D-gluconate; D-Glucono-1,5-lactone 6-phosphate; Deoxyribose; Sedoheptulose; 2-Amino-2-deoxy-D-gluconate; 2-Dehydro-3-deoxy-6-phospho-D-gluconate; Sedoheptulose 7-phosphate; D-arabino-Hex-3-ulose 6-phosphate; 2-Keto-D-gluconic acid; D-Glucosaminate-6-phosphate

The pathway described above: Pentose phosphate pathway - Natronobacterium lacisalsi
KEGG pathway hlc00030
Class: Metabolism > Carbohydrate metabolism

The pentose phosphate pathway is a process of glucose turnover that produces NADPH as reducing equivalents and pentoses as essential parts of nucleotides. There are two different phases in the pathway. One is irreversible oxidative phase in which glucose-6P is converted to ribulose-5P by oxidative decarboxylation, and NADPH is generated. The other is reversible non-oxidative phase in which phosphorylated sugars are interconverted to generate xylulose-5P, ribulose-5P, and ribose-5P. Phosphoribosyl pyrophosphate (PRPP) formed from ribose-5P is an activated compound used in the biosynthesis of histidine and purine/pyrimidine nucleotides. This pathway map also shows the Entner-Doudoroff pathway where 6-P-gluconate is dehydrated and then cleaved into pyruvate and glyceraldehyde-3P.

Modules complete in this genome
  PRPP biosynthesis, ribose-5P => PRPP (M00005)
  Semi-phosphorylative Entner-Doudoroff pathway, gluconate => glycerate-3P (M00308)
  Pentose bisphosphate pathway (nucleoside degradation), archaea, nucleoside/NMP => 3-PGA/glycerone phosphate (M00968)

Related pathways
  Glycolysis / Gluconeogenesis; Pentose and glucuronate interconversions; Galactose metabolism; Purine metabolism; Pyrimidine metabolism; Histidine metabolism; Glyoxylate and dicarboxylate metabolism; Vitamin B6 metabolism
